# One carbon pool by folate - Mesomycoplasma molare
KEGG pathway mmol00670
Organism: Mesomycoplasma molare (Prokaryotes > Bacteria > Mycoplasmatota > Mesomycoplasma)
The steps and any description are KEGG's general ones. This genome's genes are matched to them by orthology.
Only part of this genome's gene assignments is listed here.
Class: Metabolism > Metabolism of cofactors and vitamins

## Reactions
* L-Methionine => S-Adenosyl-L-methionine. Orthophosphate + Diphosphate + S-Adenosyl-L-methionine <=> ATP + L-Methionine + H2O (R00177, EC 2.5.1.6). Catalysed by S-adenosylmethionine synthetase: metK (NX772_00355).

## Other genes on the map
* lpdA (NX772_00915): dihydrolipoyl dehydrogenase [K00382; EC 1.8.1.4]
